Organism: Aquilegia oxysepala
Source: MapMan bin assignment (PLAZA 5.0)

Component (1):
Aqoxy7G02813

Component (1):
Aqoxy5G00445

MapMan bin: RNA processing > RNA modification > tRNA methylation > TRM8-TRM82 tRNA guanosine-methyltransferase complex
Identifier: 16.5.7.3
Parent bin: RNA processing > RNA modification > tRNA methylation
Child terms with annotated genes: RNA processing > RNA modification > tRNA methylation > TRM8-TRM82 tRNA guanosine-methyltransferase complex > component TRM8 (1); RNA processing > RNA modification > tRNA methylation > TRM8-TRM82 tRNA guanosine-methyltransferase complex > component TRM82 (1)
